Organism: Cellulomonas marina. Proteins placed by automatic annotation (unreviewed entries).

Sub-pathway: 5-phospho-alpha-D-ribose 1-diphosphate from D-ribose 5-phosphate (route I)
Step 1 of 1: ribose-phosphate diphosphokinase (EC 2.7.6.1). Genes: prs (SAMN05421867_104118, A0A1I0X765)
  D-ribose 5-phosphate + ATP = 5-phospho-alpha-D-ribose 1-diphosphate + AMP + H(+) [RHEA:15609]

Pathway: 5-phospho-alpha-D-ribose 1-diphosphate biosynthesis (metabolic intermediate biosynthesis) in Cellulomonas marina.
